Vesicle trafficking > post-Golgi trafficking > coat protein recruiting > ARF-GTPase
Dioscorea dumetorum, MapMan bin assignment (PLAZA 5.0)

Identifier: 22.3.2.1
Parent bin: Vesicle trafficking > post-Golgi trafficking > coat protein recruiting

Genes assigned to this bin (11):
- DDU059G0289
- DDU256G0251
- DDU256G0734
- DDU272G0103
- DDU479G0088
- DDU506G0348
- DDU526G0168
- DDU612G0069
- DDU693G0582
- DDU720G0002
- DDU758G0005
